One subsystem of Aeromonas_bestiarum_S19_bc19__testmultiplegenomes_RAST_fbamodel_SEED_model (TheMEMOLab/SalmonMicrobialGenomeAtlas_SMGA), a genome-scale metabolic model of Aeromonas bestiarum: 4 reactions and 8 genes.
The model file names no subsystems; reactions are grouped by the subsystem or pathway that their identifiers have in BiGG, VMH, KEGG or MetaCyc, so a group may be only a fragment of its pathway.

- NAD + CoA + 3-Oxopropanoate <=> NADH + CO2 + Acetyl-CoA in the cytosol_0. 3 Oxopropanoate NAD plus oxidoreductase decarboxylating CoA acetylating (EC 1.2.1.18, 1.2.1.27), encoded by Aeromonas_bestiarum_S19_bc19__testmultiplegenomes.RAST.CDS.3860.
- L-Alanine + 3-Oxopropanoate <=> Pyruvate + beta-Alanine in the cytosol_0. L-Alanine:3-oxopropanoate aminotransferase (EC 2.6.1.18), encoded by Aeromonas_bestiarum_S19_bc19__testmultiplegenomes.RAST.CDS.1897 or Aeromonas_bestiarum_S19_bc19__testmultiplegenomes.RAST.CDS.1554 or Aeromonas_bestiarum_S19_bc19__testmultiplegenomes.RAST.CDS.1555.
- NADH + 2 H+ + beta-Alanine <=> H2O + NAD + 3-Aminopropanal in the cytosol_0. 3 aminopropanal NAD plus oxidoreductase (EC 1.2.1.-, 1.2.1.19, 1.2.1.3), encoded by Aeromonas_bestiarum_S19_bc19__testmultiplegenomes.RAST.CDS.1895 or Aeromonas_bestiarum_S19_bc19__testmultiplegenomes.RAST.CDS.277 or Aeromonas_bestiarum_S19_bc19__testmultiplegenomes.RAST.CDS.3018.
- ATP + beta-Alanine + Pantoate => PPi + AMP + 2 H+ + PAN in the cytosol_0. Pantoate beta alanine ligase AMP forming (EC 6.3.2.1), encoded by Aeromonas_bestiarum_S19_bc19__testmultiplegenomes.RAST.CDS.2529.

Subsystem: beta-Alanine metabolism